Organism: Carpinus fangiana
Source: MapMan bin assignment (PLAZA 5.0)

Genes assigned to this bin (7):
Cfa016892, Cfa020003, Cfa002728, Cfa010018, Cfa002729, Cfa015945, Cfa010942

MapMan bin: RNA biosynthesis > transcriptional regulation > bZIP  transcription factor superfamily > TGA transcription factor activity > transcription factor (TGA)
Identifier: 15.5.4.4.1
Parent bin: RNA biosynthesis > transcriptional regulation > bZIP  transcription factor superfamily > TGA transcription factor activity
